Organism: Talaromyces pinophilus. Proteins placed by automatic annotation (unreviewed entries).

Sub-pathway: L-glutamate 5-semialdehyde from L-glutamate
Step 2 of 2: glutamate-5-semialdehyde dehydrogenase (EC 1.2.1.41). Genes: TCE0_017f03947 (A0A6V8H3U7)
  L-glutamate 5-semialdehyde + phosphate + NADP(+) = L-glutamyl 5-phosphate + NADPH + H(+) [RHEA:19541]

Sub-pathway: L-glutamate 5-semialdehyde from L-ornithine
Step 1 of 1: ornithine aminotransferase (EC 2.6.1.13). Genes: TCE0_033r08989 (A0A6V8HA81)
  a 2-oxocarboxylate + L-ornithine = L-glutamate 5-semialdehyde + an L-alpha-amino acid [RHEA:13877]

Sub-pathway: L-proline from L-glutamate 5-semialdehyde
Step 1 of 1: pyrroline-5-carboxylate reductase (EC 1.5.1.2). Genes: TCE0_024f07595 (A0A6V8H982)
  L-proline + NADP(+) = (S)-1-pyrroline-5-carboxylate + NADPH + 2 H(+) [RHEA:14109]

Pathway: L-proline biosynthesis (amino-acid biosynthesis) in Talaromyces pinophilus.
